Phosphatidylinositol signaling pathway in Hipposideros armiger

Class: Signal transduction. Proteins placed by automatic annotation (unreviewed entries).

Member. Genes: INPP4A (A0A8B7TIT6)
  1D-myo-inositol 3,4-bisphosphate + H2O = 1D-myo-inositol 3-phosphate + phosphate [RHEA:43388]
  1D-myo-inositol 1,3,4-trisphosphate + H2O = 1D-myo-inositol 1,3-bisphosphate + phosphate [RHEA:43392]
